Organism: Evansella cellulosilytica DSM 2522. Proteins placed by automatic annotation (unreviewed entries).

Member: glucose-6-phosphate isomerase (EC 5.3.1.9). Genes: pgi (Bcell_3376, E6U1X1)
  alpha-D-glucose 6-phosphate = beta-D-fructose 6-phosphate [RHEA:11816]
Member: triose-phosphate isomerase (EC 5.3.1.1). Genes: tpiA (Bcell_3518, E6TRC9)
  D-glyceraldehyde 3-phosphate = dihydroxyacetone phosphate [RHEA:18585]
Member: L-serine ammonia-lyase (EC 4.3.1.17). Genes: Bcell_2541 (E6TTM9)
  L-serine = pyruvate + NH4(+) [RHEA:19169]

Pathway: gluconeogenesis (carbohydrate biosynthesis) in Evansella cellulosilytica DSM 2522.
